AGORA2 Fusobacterium necrogenes NCTC10723: Vitamin B2 metabolism
Organism: Fusobacterium necrogenes NCTC10723
11 reactions and 8 genes.

1. 3,4-Dihydroxy-2-butanone-4-phosphate synthase (DB4PS), EC 4.1.99.12
   D-ribulose 5-phosphate(2-) → 3,4-dihydroxy-2-butanone 4-phosphate + Formate + proton  (cytosol)
   Genes: Fusobacterium_necrogenes_NCTC10723__.RAST.CDS.1393 and Fusobacterium_necrogenes_NCTC10723__.RAST.CDS.1393
   MetaNetX MNXR26412

2. riboflavin synthase (RBFSa), EC 2.5.1.9
   4-(1-D-Ribitylamino)-5-aminouracil + 3,4-dihydroxy-2-butanone 4-phosphate → 6,7-Dimethyl-8-(1-D-ribityl)lumazine + 2 Water + hydrogenphosphate  (cytosol)
   Genes: Fusobacterium_necrogenes_NCTC10723__.RAST.CDS.1396
   MetaNetX MNXR82301

3. riboflavin synthase (RBFSb), EC 2.5.1.9
   2 6,7-Dimethyl-8-(1-D-ribityl)lumazine → 4-(1-D-Ribitylamino)-5-aminouracil + Riboflavin  (cytosol)
   Genes: Fusobacterium_necrogenes_NCTC10723__.RAST.CDS.1394
   MetaNetX MNXR84099

4. Riboflavin Kinase (RBFK), EC 2.7.1.26
   ATP + Riboflavin → ADP + FMN + proton  (cytosol)
   Genes: Fusobacterium_necrogenes_NCTC10723__.RAST.CDS.1025 and Fusobacterium_necrogenes_NCTC10723__.RAST.CDS.1025
   KEGG R00549; MetaNetX MNXR103429

5. FMN Adenylyltransferase (FMNAT), EC 2.7.7.2
   ATP + FMN + proton → Flavin adenine dinucleotide oxidized + Diphosphate  (cytosol)
   Genes: Fusobacterium_necrogenes_NCTC10723__.RAST.CDS.1025 and Fusobacterium_necrogenes_NCTC10723__.RAST.CDS.1025
   Rhea 17240; KEGG R00161; MetaNetX MNXR95501

6. Ferroxidase (FERO), EC 1.16.3.1
   4 Fe2+ + 4 proton + O2 → 4 Fe3+ + 2 Water  (cytosol)
   Genes: Fusobacterium_necrogenes_NCTC10723__.RAST.CDS.299
   MetaNetX MNXR2250

7. GTP cyclohydrolase II (GTPCII), EC 3.5.4.25
   GTP + 3 Water → 2,5-Diamino-6-hydroxy-4-(5-phosphoribosylamino)-pyrimidine + Formate + 2 proton + Diphosphate  (cytosol)
   Genes: Fusobacterium_necrogenes_NCTC10723__.RAST.CDS.1393
   MetaNetX MNXR2835

8. diaminohydroxyphosphoribosylaminopyrimidine deaminase (DHPPDA), EC 3.5.4.26
   2,5-Diamino-6-hydroxy-4-(5-phosphoribosylamino)-pyrimidine + Water + proton → 5-Amino-6-(5-phosphoribosylamino)uracil + Ammonium  (cytosol)
   Genes: Fusobacterium_necrogenes_NCTC10723__.RAST.CDS.1395 and Fusobacterium_necrogenes_NCTC10723__.RAST.CDS.1395
   MetaNetX MNXR82287

9. 5-amino-6-(5-phosphoribosylamino)uracil reductase (APRAUR), EC 1.1.1.193
   5-Amino-6-(5-phosphoribosylamino)uracil + proton + Nicotinamide adenine dinucleotide phosphate - reduced → 5-Amino-6-(5-phosphoribitylamino)uracil + Nicotinamide adenine dinucleotide phosphate  (cytosol)
   Genes: Fusobacterium_necrogenes_NCTC10723__.RAST.CDS.1395
   MetaNetX MNXR745

10. pyrimidine phosphatase (PMDPHT), EC 3.1.3.-
   5-Amino-6-(5-phosphoribitylamino)uracil + Water → 4-(1-D-Ribitylamino)-5-aminouracil + hydrogenphosphate  (cytosol)
   MetaNetX MNXR4352

11. GTP diphosphokinase (GTPDPK), EC 2.7.6.5
   ATP + GTP → AMP + Guanosine 3-diphosphate 5-triphosphate + proton  (cytosol)
   Genes: Fusobacterium_necrogenes_NCTC10723__.RAST.CDS.368 or Fusobacterium_necrogenes_NCTC10723__.RAST.CDS.786
   MetaNetX MNXR69192